Protein ubiquitination in Puccinia graminis f. sp. tritici CRL 75-36-700-3

Class: Protein modification. Proteins placed by automatic annotation (unreviewed entries).

Other members. Genes: PGTG_01574 (E3JSK8), PGTG_00792 (E3JTR0), PGTG_00744 (E3JTT1), PGTG_00883 (E3JU27), PGTG_02563 (E3JVP7), PGTG_02898 (E3JWN2), PGTG_02899 (E3JWN3), PGTG_02909 (E3JWP3), PGTG_02081 (E3JX45), PGTG_03198 (E3JYW7), PGTG_04357 (E3K232), PGTG_04647 (E3K3N9), PGTG_05580 (E3K4U4), PGTG_05884 (E3K5Z2), PGTG_05885 (E3K5Z3), PGTG_05897 (E3K605), PGTG_05928 (E3K636), PGTG_06598 (E3K8T6), PGTG_07941 (E3KBL0), PGTG_08064 (E3KC33), PGTG_08065 (E3KC34), PGTG_09152 (E3KFJ9), PGTG_10540 (E3KIN7), PGTG_10345 (E3KKP9), PGTG_10353 (E3KKQ7), PGTG_10430 (E3KKY4), PGTG_11097 (E3KND2), PGTG_11100 (E3KND5), PGTG_12426 (E3KQ95), PGTG_14651 (E3KWL8), PGTG_14973 (E3KXS0), PGTG_15354 (E3KZH3), PGTG_17023 (E3L494), PGTG_18435 (E3L609), PGTG_18003 (E3L704), PGTG_18192 (E3L802), PGTG_19992 (E3LBJ6), PGTG_20889 (H6QPH0), PGTG_21211 (H6QQM7), PGTG_21963 (H6QSZ3)
